Isopentenyl diphosphate biosynthesis via DXP pathway in Pollutimonas thiosulfatoxidans

Class: Isoprenoid biosynthesis. Proteins placed by automatic annotation (unreviewed entries).

Sub-pathway: isopentenyl diphosphate from 1-deoxy-D-xylulose 5-phosphate
Step 1 of 6: 1-deoxy-D-xylulose-5-phosphate reductoisomerase (EC 1.1.1.267). Genes: dxr (CKA81_06080, A0A410GAY2)
  2-C-methyl-D-erythritol 4-phosphate + NADP(+) = 1-deoxy-D-xylulose 5-phosphate + NADPH + H(+) [RHEA:13717]
Step 2 of 6: 2-C-methyl-D-erythritol 4-phosphate cytidylyltransferase (EC 2.7.7.60). Genes: ispD (CKA81_02105, A0A410G8W2)
  2-C-methyl-D-erythritol 4-phosphate + CTP + H(+) = 4-CDP-2-C-methyl-D-erythritol + diphosphate [RHEA:13429]
Step 3 of 6: 4-(cytidine 5'-diphospho)-2-C-methyl-D-erythritol kinase (EC 2.7.1.148). Genes: ispE (CKA81_00575, A0A410G882)
  4-CDP-2-C-methyl-D-erythritol + ATP = 4-CDP-2-C-methyl-D-erythritol 2-phosphate + ADP + H(+) [RHEA:18437]
Step 4 of 6: 2-C-methyl-D-erythritol 2,4-cyclodiphosphate synthase (EC 4.6.1.12). Genes: ispF (CKA81_02110, A0A410G8X7)
  4-CDP-2-C-methyl-D-erythritol 2-phosphate = 2-C-methyl-D-erythritol 2,4-cyclic diphosphate + CMP [RHEA:23864]
Step 5 of 6: (E)-4-hydroxy-3-methylbut-2-enyl-diphosphate synthase (flavodoxin) (EC 1.17.7.3). Genes: ispG (CKA81_06795, A0A410GBB1)
  (2E)-4-hydroxy-3-methylbut-2-enyl diphosphate + oxidized [flavodoxin] + H2O + 2 H(+) = 2-C-methyl-D-erythritol 2,4-cyclic diphosphate + reduced [flavodoxin] [RHEA:43604]
Step 6 of 6: 4-hydroxy-3-methylbut-2-enyl diphosphate reductase (EC 1.17.7.4). Genes: ispH (CKA81_02675, A0A410G9B3)
  dimethylallyl diphosphate + 2 oxidized [2Fe-2S]-[ferredoxin] + H2O = (2E)-4-hydroxy-3-methylbut-2-enyl diphosphate + 2 reduced [2Fe-2S]-[ferredoxin] + 2 H(+) [RHEA:24825]
  isopentenyl diphosphate + 2 oxidized [2Fe-2S]-[ferredoxin] + H2O = (2E)-4-hydroxy-3-methylbut-2-enyl diphosphate + 2 reduced [2Fe-2S]-[ferredoxin] + 2 H(+) [RHEA:24488]
